Organism: Triticum turgidum
Source: MapMan bin assignment (PLAZA 5.0)

Genes assigned to this bin (2):
- TRITD7Av1G253180
- TRITD7Bv1G202440

MapMan bin: Coenzyme metabolism > chlorophyll metabolism > chlorophyll biosynthesis > magnesium-chelatase complex > component CHLI
Identifier: 7.13.1.1.3
Parent bin: Coenzyme metabolism > chlorophyll metabolism > chlorophyll biosynthesis > magnesium-chelatase complex
